# Flagellar assembly - Paracoccus sp. Arc7-R13
KEGG pathway parr02040
Organism: Paracoccus sp. Arc7-R13 (Prokaryotes > Bacteria > Alphaproteobacteria > Paracoccus)
Genes are placed on KEGG's reference pathway by orthology. The organism may not use every step.
Class: Cellular Processes > Cell motility

Genes:
  EOJ32_03520: flagellar hook-basal body protein FliE [K02408]
  fliF (EOJ32_03145): flagellar M-ring protein FliF [K02409]
  EOJ32_07885: flagellar motor switch protein FliG [K02410]
  EOJ32_03535: FliI/YscN family ATPase [K02412; EC 7.4.2.8]
  EOJ32_03150: flagellar basal body-associated FliL family protein [K02415]
  EOJ32_03490: hypothetical protein [K02415]
  EOJ32_12600: hypothetical protein [K02416]
  EOJ32_03135: FliM/FliN family flagellar motor switch protein [K02417]
  EOJ32_03130: flagellar biosynthesis protein FliP [K02419]
  EOJ32_03515: flagellar biosynthetic protein FliQ [K02420]
  EOJ32_03180: type III secretion protein [K02421]
  EOJ32_03175: flagellar biosynthesis protein FlhA [K02400]
  EOJ32_03185: flagellar biosynthesis protein FlhB [K02401]
  flgA (EOJ32_03500): flagellar basal body P-ring formation protein FlgA [K02386]
  EOJ32_03530: FlgB family protein [K02387]
  flgC (EOJ32_03525): flagellar basal body rod protein FlgC [K02388]
  EOJ32_02635: flagellar basal body rod modification protein [K02389]
  EOJ32_03465: flagellar hook-basal body complex protein [K02390]
  EOJ32_03510: flagellar hook-basal body complex protein [K02391]
  flgG (EOJ32_03505): flagellar basal-body rod protein FlgG [K02392]
  flgH (EOJ32_03495): flagellar basal body L-ring protein FlgH [K02393]
  flgI (EOJ32_03480): flagellar basal body P-ring protein FlgI [K02394]
  EOJ32_02645: flagellar biosynthesis protein FlgJ [K02395]
  flgK (EOJ32_03470): flagellar hook-associated protein FlgK [K02396]
  EOJ32_03475: hypothetical protein [K02397]
  EOJ32_02655: flagellin [K02406]
  motA (EOJ32_03165): flagellar motor stator protein MotA [K02556]
  EOJ32_03460: chemotaxis protein MotB [K02557]
  rpoD (EOJ32_06945): RNA polymerase sigma factor RpoD [K03086]
